# Novobiocin biosynthesis - Amycolatopsis thermalba
KEGG pathway athm00401
Organism: Amycolatopsis thermalba (Prokaryotes > Bacteria > Actinomycetota > Amycolatopsis)
The steps and any description are KEGG's general ones. This genome's genes are matched to them by orthology.
Only part of this genome's gene assignments is listed here.
Class: Metabolism > Biosynthesis of other secondary metabolites

[Reactions]
* L-Tyrosine <=> 3-(4-Hydroxyphenyl)pyruvate. L-Tyrosine + 2-Oxoglutarate <=> 3-(4-Hydroxyphenyl)pyruvate + L-Glutamate (R00734, EC 2.6.1.1). Catalysed by aspartate aminotransferase: L1857_20145.
